L-valine biosynthesis in Burkholderia multivorans ATCC 17616

Class: Amino-acid biosynthesis. Proteins placed by automatic annotation (unreviewed entries).

Sub-pathway: L-valine from pyruvate
Step 1 of 4: acetolactate synthase (EC 2.2.1.6). Genes: ilvB (BMULJ_02251, A0A0H3KGS1), ilvH (BMULJ_02250, A0A0H3KKZ2)
  2 pyruvate + H(+) = (2S)-2-acetolactate + CO2 [RHEA:25249]
Step 3 of 4: dihydroxy-acid dehydratase (EC 4.2.1.9). Genes: ilvD (BMULJ_04058, A0A0H3KL02)
  (2R)-2,3-dihydroxy-3-methylbutanoate = 3-methyl-2-oxobutanoate + H2O [RHEA:24809]
  (2R,3R)-2,3-dihydroxy-3-methylpentanoate = (S)-3-methyl-2-oxopentanoate + H2O [RHEA:27694]
Step 3 of 4: dihydroxy-acid dehydratase (EC 4.2.1.9). Genes: ilvD (BMULJ_02426, A0A0H3KQK2)
  (2R,3R)-2,3-dihydroxy-3-methylpentanoate = (S)-3-methyl-2-oxopentanoate + H2O [RHEA:27694]
  (2R)-2,3-dihydroxy-3-methylbutanoate = 3-methyl-2-oxobutanoate + H2O [RHEA:24809]
Step 4 of 4: branched-chain-amino-acid transaminase (EC 2.6.1.42). Genes: ilvE (BMULJ_02593, A0A0H3KHA8)
  L-leucine + 2-oxoglutarate = 4-methyl-2-oxopentanoate + L-glutamate [RHEA:18321]
  L-isoleucine + 2-oxoglutarate = (S)-3-methyl-2-oxopentanoate + L-glutamate [RHEA:24801]
  L-valine + 2-oxoglutarate = 3-methyl-2-oxobutanoate + L-glutamate [RHEA:24813]
